AMP biosynthesis via salvage pathway in Setaria italica

Class: Purine metabolism. Proteins placed by automatic annotation (unreviewed entries).

Sub-pathway: AMP from adenine
Step 1 of 1: adenine phosphoribosyltransferase (EC 2.4.2.7). Genes: LOC101754803 (K3YA09), SETIT_017005mg (K3YRW0), LOC101775105 (K3Z949)
  AMP + diphosphate = 5-phospho-alpha-D-ribose 1-diphosphate + adenine [RHEA:16609]

Sub-pathway: AMP from adenosine
Step 1 of 1: adenosine kinase (EC 2.7.1.20). Genes: LOC101755894 (K3Y8G3), LOC101779635 (K3YTW1)
  adenosine + ATP = AMP + ADP + H(+) [RHEA:20824]
